MapMan bin: Solute transport > carrier-mediated transport > TOC superfamily > sugar efflux transporter (SWEET)
Species: Carpinus fangiana
Database: MapMan bin assignment (PLAZA 5.0)
Identifier: 24.2.6.1
Parent bin: Solute transport > carrier-mediated transport > TOC superfamily

Genes assigned to this bin (12):
Cfa006023, Cfa006643, Cfa006644, Cfa009407, Cfa011967, Cfa016366, Cfa018377, Cfa018380, Cfa018744, Cfa018745, Cfa019099, Cfa019509
